Organism: Selaginella moellendorffii

Inferred computationally, by protein orthology, from the curated rice pathway; names of forms and residue numbers follow that pathway's proteins.

Steps in order:

Step 1. glutathione peroxidase
Equation: H2O2 + 2 GSH → GSSG + 2 H2O
Location: cytosol
Catalyst: Glutathione peroxidase., glutathione peroxidase activity (EC 1.11.1.9)
Where:
  GSH = glutathionate(1-)
  GSSG = glutathione disulfide(2-)
  Glutathione peroxidase. = any of LOC9650421, Homologues of glutathione peroxidase (LOC_OS06G08670.1)
  Homologues of glutathione peroxidase (LOC_OS06G08670.1) = any of LOC9634104, LOC9631015
Followed by: step 2

Step 2. Glutathione-disulfide reductase
Equation: GSSG + NADPH + H+ → 2 GSH + NADP+
Location: cytosol
Catalyst: Glutathione-disulfide reductase., glutathione-disulfide reductase (NADPH) activity (EC 1.8.1.7)
Where:
  Glutathione-disulfide reductase. = any of Homologues of glutathione-disulfide reductase (LOC_OS02G56850.1), Homologues of glutathione-disulfide reductase (LOC_OS03G06740.1)
  Homologues of glutathione-disulfide reductase (LOC_OS02G56850.1) = any of LOC9641952, LOC9635034
  Homologues of glutathione-disulfide reductase (LOC_OS03G06740.1) = any of LOC9661813, LOC9636024
Followed by: step 1

Members (7): LOC9631015, LOC9634104, LOC9635034, LOC9636024, LOC9641952, LOC9650421, LOC9661813

Pathway: Glutathione redox reactions I
Plant Reactome R-SMO-1119437

Parent pathway: Cofactor biosyntheses